# External stimuli response > pathogen > defense mechanisms > systemic acquired resistance (SAR) > regulatory protein (NPR1)

Organism: Brachypodium distachyon
Source: MapMan bin assignment (PLAZA 5.0)

Genes assigned to this bin (1):
- LOC100820989 (BTB/POZ domain and ankyrin repeat-containing protein NPR1)

Identifier: 26.9.3.1.1
Parent bin: External stimuli response > pathogen > defense mechanisms > systemic acquired resistance (SAR)
